# C5-Branched dibasic acid metabolism - Desulfurococcus mucosus
KEGG pathway dmu00660
Organism: Desulfurococcus mucosus (Prokaryotes > Archaea > Thermoproteota > Desulfurococcus)
Projected from a reference pathway through KEGG orthologs, so not all of it need apply to this organism.
Only part of this genome's gene assignments is listed here.
Class: Metabolism > Carbohydrate metabolism

## Reactions
Itaconate <=> Itaconyl-CoA. ATP + Itaconate + CoA <=> ADP + Orthophosphate + Itaconyl-CoA (R02404, EC 6.2.1.5). Catalysed by succinyl-CoA synthetase alpha subunit: Desmu_1054; succinyl-CoA synthetase beta subunit: Desmu_1055.
